Glycerophospholipid metabolism - Clavibacter zhangzhiyongii
KEGG pathway czh00564
Organism: Clavibacter zhangzhiyongii (Prokaryotes > Bacteria > Actinomycetota > Clavibacter)
Projected from a reference pathway through KEGG orthologs, so not all of it need apply to this organism.
Class: Metabolism > Lipid metabolism

[Reactions]
- Phosphatidylcholine => Choline phosphate + 1,2-Diacyl-sn-glycerol. Phosphatidylcholine + H2O <=> 1,2-Diacyl-sn-glycerol + Choline phosphate (R01312, EC 3.1.4.3). Catalysed by phospholipase C: H9X71_02195.
- sn-Glycerol 3-phosphate <=> Glycerone phosphate. sn-Glycerol 3-phosphate + NAD+ <=> Glycerone phosphate + NADH + H+ (R00842, EC 1.1.1.94). Catalysed by glycerol-3-phosphate dehydrogenase (NAD(P)+): H9X71_06385.
- 1-Acyl-sn-glycerol 3-phosphate => Phosphatidate. Phosphatidate + CoA <=> 1-Acyl-sn-glycerol 3-phosphate + Acyl-CoA (R02241, EC 2.3.1.51). Catalysed by 1-acyl-sn-glycerol-3-phosphate acyltransferase: H9X71_09445.
- sn-Glycerol 3-phosphate <=> Glycerone phosphate. sn-Glycerol 3-phosphate + NADP+ <=> Glycerone phosphate + NADPH + H+ (R00844, EC 1.1.1.94). Catalysed by glycerol-3-phosphate dehydrogenase (NAD(P)+): H9X71_06385.
- sn-Glycerol 3-phosphate <=> Glycerone phosphate. sn-Glycerol 3-phosphate + FAD <=> Glycerone phosphate + FADH2 (R00848, EC 1.1.5.3). Catalysed by glycerol-3-phosphate dehydrogenase: H9X71_09180.
- sn-Glycerol 3-phosphate => CDP-glycerol. CTP + sn-Glycerol 3-phosphate <=> Diphosphate + CDP-glycerol (R00856, EC 2.7.7.39). Catalysed by glycerol-3-phosphate cytidylyltransferase: H9X71_03690.
- Phosphatidylethanolamine => Ethanolamine phosphate + 1,2-Diacyl-sn-glycerol. Phosphatidylethanolamine + H2O <=> 1,2-Diacyl-sn-glycerol + Ethanolamine phosphate (R02052, EC 3.1.4.3). Catalysed by phospholipase C: H9X71_02195.
- Phosphatidylglycerol => 1,2-Diacyl-sn-glycerol + 1,2-Diacyl-sn-glycerol. Phosphatidylglycerol + H2O <=> 1,2-Diacyl-sn-glycerol + sn-Glycerol 3-phosphate (R02027, EC 3.1.4.3). Catalysed by phospholipase C: H9X71_02195.
